Amino acid metabolism > biosynthesis > glutamate family > glutamate-derived amino acids > ornithine
Avicennia marina, MapMan bin assignment (PLAZA 5.0)

Identifier: 4.1.1.1.1
Parent bin: Amino acid metabolism > biosynthesis > glutamate family > glutamate-derived amino acids
Child terms with annotated genes: Amino acid metabolism > biosynthesis > glutamate family > glutamate-derived amino acids > ornithine > N-acetylglutamate synthase (2); Amino acid metabolism > biosynthesis > glutamate family > glutamate-derived amino acids > ornithine > N-acetylglutamate kinase (2); Amino acid metabolism > biosynthesis > glutamate family > glutamate-derived amino acids > ornithine > N-acetylglutamate-5-phosphate reductase (1); Amino acid metabolism > biosynthesis > glutamate family > glutamate-derived amino acids > ornithine > N2-acetylornithine aminotransferase (1); Amino acid metabolism > biosynthesis > glutamate family > glutamate-derived amino acids > ornithine > N2-acetylornithine:glutamate acetyltransferase (1); Amino acid metabolism > biosynthesis > glutamate family > glutamate-derived amino acids > ornithine > N2-acetylornithine deacetylase (1)

Amino acid metabolism > biosynthesis > glutamate family > glutamate-derived amino acids > ornithine > N-acetylglutamate synthase (2):
MSTRG.15346 MSTRG.3474

Amino acid metabolism > biosynthesis > glutamate family > glutamate-derived amino acids > ornithine > N-acetylglutamate kinase (2):
MSTRG.23424, MSTRG.2681

Amino acid metabolism > biosynthesis > glutamate family > glutamate-derived amino acids > ornithine > N-acetylglutamate-5-phosphate reductase (1):
MSTRG.5375

Amino acid metabolism > biosynthesis > glutamate family > glutamate-derived amino acids > ornithine > N2-acetylornithine aminotransferase (1):
- MSTRG.4694

Amino acid metabolism > biosynthesis > glutamate family > glutamate-derived amino acids > ornithine > N2-acetylornithine:glutamate acetyltransferase (1):
MSTRG.19100

Amino acid metabolism > biosynthesis > glutamate family > glutamate-derived amino acids > ornithine > N2-acetylornithine deacetylase (1):
- MSTRG.1982
